# RNA biosynthesis > transcriptional regulation > phosphatase-type transcription factor (DBP)

Organism: Triticum dicoccoides
Source: MapMan bin assignment (PLAZA 5.0)

Genes assigned to this bin (11):
LOC119274359, LOC119307695, LOC119318344, LOC119323520, LOC119323608, LOC119329713, LOC119330159, LOC119337325, LOC119337591, LOC119338199, TRIDC1AG010840

Identifier: 15.5.36
Parent bin: RNA biosynthesis > transcriptional regulation
